IMP biosynthesis via de novo pathway in Vibrio pectenicida

Class: Purine metabolism. Proteins placed by automatic annotation (unreviewed entries).

Sub-pathway: IMP from 5-formamido-1-(5-phospho-D-ribosyl)imidazole-4-carboxamide
Step 1 of 1: IMP cyclohydrolase (EC 3.5.4.10); phosphoribosylaminoimidazolecarboxamide formyltransferase (EC 2.1.2.3). Genes: purH (EJA03_11105, A0A427U2S1)
  IMP + H2O = 5-formamido-1-(5-phospho-D-ribosyl)imidazole-4-carboxamide [RHEA:18445]
  (6R)-10-formyltetrahydrofolate + 5-amino-1-(5-phospho-beta-D-ribosyl)imidazole-4-carboxamide = 5-formamido-1-(5-phospho-D-ribosyl)imidazole-4-carboxamide + (6S)-5,6,7,8-tetrahydrofolate [RHEA:22192]

Sub-pathway: N(1)-(5-phospho-D-ribosyl)glycinamide from 5-phospho-alpha-D-ribose 1-diphosphate
Step 1 of 2: amidophosphoribosyltransferase (EC 2.4.2.14). Genes: purF (EJA03_16820, A0A427TZK0)
  5-phospho-beta-D-ribosylamine + L-glutamate + diphosphate = 5-phospho-alpha-D-ribose 1-diphosphate + L-glutamine + H2O [RHEA:14905]
Step 2 of 2: phosphoribosylamine--glycine ligase (EC 6.3.4.13). Genes: purD (EJA03_11100, A0A3R9DZP0)
  5-phospho-beta-D-ribosylamine + glycine + ATP = N(1)-(5-phospho-beta-D-ribosyl)glycinamide + ADP + phosphate + H(+) [RHEA:17453]

Sub-pathway: N(2)-formyl-N(1)-(5-phospho-D-ribosyl)glycinamide from N(1)-(5-phospho-D-ribosyl)glycinamide (10-formyl THF route)
Step 1 of 1: phosphoribosylglycinamide formyltransferase 1 (EC 2.1.2.2). Genes: purN (EJA03_06750, A0A3R9E107)
  N(1)-(5-phospho-beta-D-ribosyl)glycinamide + (6R)-10-formyltetrahydrofolate = N(2)-formyl-N(1)-(5-phospho-beta-D-ribosyl)glycinamide + (6S)-5,6,7,8-tetrahydrofolate + H(+) [RHEA:15053]

Sub-pathway: 5-amino-1-(5-phospho-D-ribosyl)imidazole from N(2)-formyl-N(1)-(5-phospho-D-ribosyl)glycinamide
Step 1 of 2: phosphoribosylformylglycinamidine synthase (EC 6.3.5.3). Genes: purL (EJA03_16150, A0A427U0F3)
  N(2)-formyl-N(1)-(5-phospho-beta-D-ribosyl)glycinamide + L-glutamine + ATP + H2O = 2-formamido-N(1)-(5-O-phospho-beta-D-ribosyl)acetamidine + L-glutamate + ADP + phosphate + H(+) [RHEA:17129]
Step 2 of 2: phosphoribosylformylglycinamidine cyclo-ligase (EC 6.3.3.1). Genes: purM (EJA03_06745, A0A427U5D7)
  2-formamido-N(1)-(5-O-phospho-beta-D-ribosyl)acetamidine + ATP = 5-amino-1-(5-phospho-beta-D-ribosyl)imidazole + ADP + phosphate + H(+) [RHEA:23032]

Sub-pathway: 5-amino-1-(5-phospho-D-ribosyl)imidazole-4-carboxylate from 5-amino-1-(5-phospho-D-ribosyl)imidazole (N5-CAIR route)
Step 1 of 2: 5-(carboxyamino)imidazole ribonucleotide synthase (EC 6.3.4.18). Genes: purK (EJA03_02185, A0A3R9EJD3)
  5-amino-1-(5-phospho-beta-D-ribosyl)imidazole + hydrogencarbonate + ATP = 5-carboxyamino-1-(5-phospho-D-ribosyl)imidazole + ADP + phosphate + 2 H(+) [RHEA:19317]
Step 2 of 2: 5-(carboxyamino)imidazole ribonucleotide mutase (EC 5.4.99.18). Genes: purE (EJA03_02190, A0A3R9FAY4)
  5-carboxyamino-1-(5-phospho-D-ribosyl)imidazole + H(+) = 5-amino-1-(5-phospho-D-ribosyl)imidazole-4-carboxylate [RHEA:13193]

Sub-pathway: 5-amino-1-(5-phospho-D-ribosyl)imidazole-4-carboxamide from 5-amino-1-(5-phospho-D-ribosyl)imidazole-4-carboxylate
Step 2 of 2: adenylosuccinate lyase (EC 4.3.2.2). Genes: EJA03_09010 (A0A427U3Z8)
  N(6)-(1,2-dicarboxyethyl)-AMP = fumarate + AMP [RHEA:16853]
  (2S)-2-[5-amino-1-(5-phospho-beta-D-ribosyl)imidazole-4-carboxamido]succinate = 5-amino-1-(5-phospho-beta-D-ribosyl)imidazole-4-carboxamide + fumarate [RHEA:23920]

Sub-pathway: formate from 10-formyl-5,6,7,8-tetrahydrofolate
Step 1 of 1: formyltetrahydrofolate deformylase (EC 3.5.1.10). Genes: purU (EJA03_03230, A0A3R9FAD1)
  (6R)-10-formyltetrahydrofolate + H2O = (6S)-5,6,7,8-tetrahydrofolate + formate + H(+) [RHEA:19833]
